AGORA2 Christensenella minuta DSM 22607: Reactions with no subsystem
Organism: Christensenella minuta DSM 22607
6 reactions and 8 genes.

1. ATP synthase (four protons for one ATP) (ATPS4), EC 3.6.3.14
   ADP [cytosol] + 4 H+ [extracellular space] + phosphate [cytosol] => ATP [cytosol] + H2O [cytosol] + 3 H+ [cytosol]
   Genes: BBD37_RS03255 and BBD37_RS03245 and unknown genes and BBD37_RS00210 and BBD37_RS03260 and unknown gene and BBD37_RS03250

2. hydrogen:ferredoxin oxidoreductase (HYD4), EC 1.12.7.2
   Reduced ferredoxin => Oxidized ferredoxin + Hydrogen  (cytosol)

3. Nitrate reductase (Ubiquinol-8) (NO3R1), EC 1.7.99.4
   2 H+ [cytosol] + Nitrate [cytosol] + Ubiquinol-8 [cytosol] => H2O [cytosol] + 2 H+ [extracellular space] + Nitrite [cytosol] + Ubiquinone-8 [cytosol]
   Genes: unknown genes and BBD37_RS13230 and unknown gene

4. nitrite Reductase (NADH) (NTRIR2x), EC 1.7.1.15
   5 H+ + 3 NADH + Nitrite => 2 H2O + 3 NAD+ + Ammonium  (cytosol)
   Genes: BBD37_RS05715 or BBD37_RS05720

5. Nitrite reductase (NADP) (NTRIR2y), EC 1.7.1.4
   5 H+ + 3 NADPH + Nitrite => 2 H2O + 3 NADP+ + Ammonium  (cytosol)
   Genes: BBD37_RS05715 or BBD37_RS05720

6. bio1
   0.0079397 10-Formyltetrahydrofolate + 0.0079397 2-Demethylmenaquinone 8 + 0.0079397 5-Methyltetrahydrofolate + 0.0079397 acyl carrier protein + 0.0018061 Peptidoglycan polymer (n subunits) + 0.0079397 Adenosylcobalamin + 0.0018061 Anteisoheptadecanoyllipoteichoic acid (n=24), linked, unsubstituted + 0.0018061 Anteisoheptadecanoyllipoteichoic acid (n=24), linked, N-acetyl-D-glucosamine + 0.0018061 Anteisoheptadecanoyllipoteichoic acid (n=24), linked, D-alanine substituted + 0.0018061 Anteisoheptadecanoyllipoteichoic acid (n=24), linked, glucose substituted + 0.26756 L-alanine + 0.0079397 S-Adenosyl-L-methionine + 0.1934 L-arginine + 0.14833 L-asparagine + 0.14833 L-aspartate + 41.2914 ATP + 0.0079397 calcium(2+) + 0.0079397 Chloride + 0.0085871 cardiolipin (tetraoctadecanoyl, n-C18:0) + 0.0085871 cardiolipin (14-methyl-hexadecanoyl, anteiso-C17) + 0.0085871 cardiolipin (15-methyl-hexadecanoyl, iso-C17) + 0.0079397 CoA + 0.0079397 Co2+ + 0.026124 CTP + 0.0079397 Cu2+ + 0.056954 L-cysteine + 0.013033 dATP + 0.01384 dCTP + 0.01384 dGTP + DNA replication + 0.013033 dTTP + 0.0079397 FAD + 0.0079397 Fe2+ + 0.0079397 Fe3+ + 0.261 L-glutamine + 0.261 L-glutamate + 0.40933 Glycine + 0.0018061 glycerol teichoic acid (n=45), linked, unsubstituted + 0.0018061 glycerol teichoic acid (n=45), linked, D-ala substituted + 0.0018061 glycerol teichoic acid (n=45), linked, glucose substituted + 0.0079397 Reduced glutathione + 0.042403 GTP + 41.257 H+ + 0.081948 L-histidine + 0.0018061 Isoheptadecanoyllipoteichoic acid (n=24), linked, unsubstituted + 0.0018061 Isoheptadecanoyllipoteichoic acid (n=24), linked, N-acetyl-D-glucosamine + 0.0018061 Isoheptadecanoyllipoteichoic acid (n=24), linked, D-alanine substituted + 0.0018061 Isoheptadecanoyllipoteichoic acid (n=24), linked, glucose substituted + 0.27043 L-isoleucine + 0.0079397 potassium + 0.34746 L-leucine + 0.3237 L-lysine + 0.1135 L-methionine + 0.0079397 magnesium + 0.0079397 Mn2+ + 0.0079397 Menaquinone 8 + 0.0079397 NAD+ + 0.0079397 NADP+ + 0.0085871 phosphatidylethanolamine (dioctadecanoyl, n-C18:0) + 0.0085871 Phosphatidylethanolamine (14-methyl-hexadecanoyl, anteiso-C17) + 0.0085871 Phosphatidylethanolamine (15-methyl-hexadecanoyl, iso-C17) + 0.0085871 Phosphatidylglycerol (dioctadecanoyl, n-C18:0) + 0.0085871 Phosphatidylglycerol (14-methyl-hexadecanoyl, anteiso-C17) + 0.0085871 Phosphatidylglycerol (15-methyl-hexadecanoyl, iso-C17) + 0.17619 L-phenylalanine + 0.0079397 Protoheme + 0.16103 L-proline + Protein biosynthesis + 0.0079397 Putrescine + 0.0079397 Pyridoxal 5-phosphate + 0.0079397 Ubiquinone-8 + 0.0079397 Riboflavin + RNA transcription + 0.21675 L-serine + 0.0079397 Siroheme + 0.0079397 sulfate + 0.0079397 Spermidine + 0.0018061 Stearoyllipoteichoic acid (n=24), linked, unsubstituted + 0.0018061 Stearoyllipoteichoic acid (n=24), linked, N-acetyl-D-glucosamine + 0.0018061 Stearoyllipoteichoic acid (n=24), linked, D-alanine substituted + 0.0018061 Stearoyllipoteichoic acid (n=24), linked, glucose substituted + 0.0018061 minor teichoic acid (acetylgalactosamine glucose phosphate, n=30) + 0.0079397 5,6,7,8-Tetrahydrofolate + 0.0079397 Thiamine diphosphate + 0.18684 L-threonine + 0.054496 L-tryptophan + 0.11104 L-tyrosine + 0.0018061 Undecaprenyl diphosphate + 0.028225 UTP + 0.30772 L-valine + 0.0079397 Zinc => 0.0072242 Peptidoglycan polymer (n-1 subunits) + 41.257 ADP + 0.0079397 apoprotein + Produced biomass + 0.0079397 Cobinamide + 0.0079397 5,6-Dimethylbenzimidazole + 45.354 H2O + 41.2491 phosphate + 0.18489 Diphosphate  (cytosol)

Genes: BBD37_RS03255, BBD37_RS03245, BBD37_RS00210, BBD37_RS03260, BBD37_RS03250, BBD37_RS13230, BBD37_RS05715, BBD37_RS05720